Membrane Lipid Metabolism in Pseudoclavibacter helvolus G8
Subsystem of EMBL GEMs Pseudoclavibacter helvolus G8, a genome-scale metabolic model of Pseudoclavibacter helvolus G8. It holds 43 reactions and 10 genes.
The model file names no subsystems; reactions are grouped by the subsystem or pathway that their identifiers have in BiGG, VMH, KEGG or MetaCyc, so a group may be only a fragment of its pathway.

1. Acyl-CoA dehydrogenase (octanoyl-CoA) (ACOAD3f), EC 1.3.99.3
   FAD + Octanoyl-CoA (n-C8:0CoA) <-> FADH2 + Trans-Oct-2-enoyl-CoA  (cytosol)

2. 3-hydroxyacyl-CoA dehydratase (3-hydroxyoctanoyl-CoA) (ECOAH3), EC 4.2.1.74
   (S)-3-Hydroxyoctanoyl-CoA <-> H2O + Trans-Oct-2-enoyl-CoA  (cytosol)
   Genes: WP_068481646.1 or WP_068483560.1

3. Acyl-CoA dehydrogenase (dodecanoyl-CoA) (ACOAD5f), EC 1.3.99.3
   Dodecanoyl-CoA (n-C12:0CoA) + FAD -> Trans-Dodec-2-enoyl-CoA + FADH2  (cytosol)

4. 3-hydroxyacyl-CoA dehydratase (3-hydroxydodecanoyl-CoA) (ECOAH5), EC 4.2.1.74
   (S)-3-Hydroxydodecanoyl-CoA <-> Trans-Dodec-2-enoyl-CoA + H2O  (cytosol)
   Genes: WP_068481646.1 or WP_068483560.1

5. Acetyl-CoA C-acetyltransferase (ACACT1r), EC 2.3.1.9
   2 Acetyl-CoA <-> Acetoacetyl-CoA + CoA  (cytosol)
   Genes: WP_068483562.1 or WP_082775549.1

6. 3-hydroxyacyl-CoA dehydrogenase (acetoacetyl-CoA) (HACD1), EC 1.1.1.35
   Acetoacetyl-CoA + H+ + NADH <-> (S)-3-Hydroxybutanoyl-CoA + NAD+  (cytosol)
   Genes: WP_068483560.1

7. 3-hydroxyacyl-CoA dehydratase (3-hydroxybutanoyl-CoA) (ECOAH1), EC 4.2.1.55
   (S)-3-Hydroxybutanoyl-CoA <-> Crotonoyl-CoA + H2O  (cytosol)
   Genes: WP_068481646.1 or WP_068483560.1

8. 3-hydroxyacyl-CoA dehydrogenase (acetoacetyl-CoA) (HACD1i), EC 1.1.1.35
   (S)-3-Hydroxybutanoyl-CoA + NAD+ -> Acetoacetyl-CoA + H+ + NADH  (cytosol)
   Genes: WP_068483560.1

9. 3-ketoacyl-CoA thiolase (KAT1), EC 2.3.1.9
   Acetoacetyl-CoA + CoA -> 2 Acetyl-CoA  (cytosol)
   Genes: WP_068483562.1

10. Acetyl-CoA C-acyltransferase (butanoyl-CoA) (r) (ACACT2r), EC 2.3.1.9
   Acetyl-CoA + Butanoyl-CoA <-> 3-Oxohexanoyl-CoA + CoA  (cytosol)
   Genes: WP_068483562.1 or WP_082775549.1

11. 3-hydroxyacyl-CoA dehydrogenase (3-oxohexanoyl-CoA) (HACD2), EC 1.1.1.35
   3-Oxohexanoyl-CoA + H+ + NADH <-> (S)-3-Hydroxyhexanoyl-CoA + NAD+  (cytosol)
   Genes: WP_068483560.1

12. 3-hydroxyacyl-CoA dehydratase (3-hydroxyhexanoyl-CoA) (ECOAH2), EC 4.2.1.74
   (S)-3-Hydroxyhexanoyl-CoA <-> H2O + Trans-Hex-2-enoyl-CoA  (cytosol)
   Genes: WP_068481646.1 or WP_068483560.1

13. 3-hydroxyacyl-CoA dehydrogenase (3-oxohexanoyl-CoA) (HACD2i), EC 1.1.1.35
   (S)-3-Hydroxyhexanoyl-CoA + NAD+ -> 3-Oxohexanoyl-CoA + H+ + NADH  (cytosol)
   Genes: WP_068483560.1

14. Acetyl-CoA C-acyltransferase (hexanoyl-CoA) (r) (ACACT3r), EC 2.3.1.9
   Acetyl-CoA + Hexanoyl-CoA (n-C6:0CoA) <-> 3-Oxooctanoyl-CoA + CoA  (cytosol)
   Genes: WP_068483562.1 or WP_082775549.1

15. 3-hydroxyacyl-CoA dehydrogenase (3-oxooctanoyl-CoA) (HACD3), EC 1.1.1.35
   3-Oxooctanoyl-CoA + H+ + NADH <-> (S)-3-Hydroxyoctanoyl-CoA + NAD+  (cytosol)
   Genes: WP_068483560.1

16. 3-hydroxyacyl-CoA dehydrogenase (3-oxooctanoyl-CoA) (HACD3i), EC 1.1.1.35
   (S)-3-Hydroxyoctanoyl-CoA + NAD+ -> 3-Oxooctanoyl-CoA + H+ + NADH  (cytosol)
   Genes: WP_068483560.1

17. Acetyl-CoA C-acyltransferase (octanoyl-CoA) (r) (ACACT4r), EC 2.3.1.9
   Acetyl-CoA + Octanoyl-CoA (n-C8:0CoA) <-> 3-Oxodecanoyl-CoA + CoA  (cytosol)
   Genes: WP_068483562.1 or WP_082775549.1

18. 3-hydroxyacyl-CoA dehydrogenase (3-oxodecanoyl-CoA) (HACD4), EC 1.1.1.35
   3-Oxodecanoyl-CoA + H+ + NADH <-> (S)-3-Hydroxydecanoyl-CoA + NAD+  (cytosol)
   Genes: WP_068483560.1

19. 3-hydroxyacyl-CoA dehydratase (3-hydroxydecanoyl-CoA) (ECOAH4), EC 4.2.1.74
   (S)-3-Hydroxydecanoyl-CoA <-> Trans-Dec-2-enoyl-CoA + H2O  (cytosol)
   Genes: WP_068481646.1 or WP_068483560.1

20. Acyl-CoA dehydrogenase (decanoyl-CoA) (ACOAD4f), EC 1.3.99.3
   Decanoyl-CoA (n-C10:0CoA) + FAD <-> Trans-Dec-2-enoyl-CoA + FADH2  (cytosol)

21. 3-hydroxyacyl-CoA dehydrogenase (3-oxodecanoyl-CoA) (HACD4i), EC 1.1.1.35
   (S)-3-Hydroxydecanoyl-CoA + NAD+ -> 3-Oxodecanoyl-CoA + H+ + NADH  (cytosol)
   Genes: WP_068483560.1

22. Acetyl-CoA C-acyltransferase (dodecanoyl-CoA) (r) (ACACT6r), EC 2.3.1.9
   Acetyl-CoA + Dodecanoyl-CoA (n-C12:0CoA) <-> 3-Oxotetradecanoyl-CoA + CoA  (cytosol)
   Genes: WP_068483562.1 or WP_082775549.1

23. 3-hydroxyacyl-CoA dehydrogenase (3-oxotetradecanoyl-CoA) (HACD6), EC 1.1.1.35
   3-Oxotetradecanoyl-CoA + H+ + NADH <-> (S)-3-Hydroxytetradecanoyl-CoA + NAD+  (cytosol)
   Genes: WP_068483560.1

24. 3-hydroxyacyl-CoA dehydratase (3-hydroxytetradecanoyl-CoA) (ECOAH6), EC 4.2.1.74
   (S)-3-Hydroxytetradecanoyl-CoA <-> H2O + Trans-Tetradec-2-enoyl-CoA  (cytosol)
   Genes: WP_068481646.1 or WP_068483560.1

25. 3-hydroxyacyl-CoA dehydrogenase (3-oxotetradecanoyl-CoA) (HACD6i), EC 1.1.1.35
   (S)-3-Hydroxytetradecanoyl-CoA + NAD+ -> 3-Oxotetradecanoyl-CoA + H+ + NADH  (cytosol)
   Genes: WP_068483560.1

26. Acetyl-CoA C-acyltransferase (tetradecanoyl-CoA) (r) (ACACT7r), EC 2.3.1.9
   Acetyl-CoA + Tetradecanoyl-CoA (n-C14:0CoA) <-> 3-Oxohexadecanoyl-CoA + CoA  (cytosol)
   Genes: WP_068483562.1 or WP_082775549.1

27. 3-hydroxyacyl-CoA dehydrogenase (3-oxohexadecanoyl-CoA) (HACD7), EC 1.1.1.35
   3-Oxohexadecanoyl-CoA + H+ + NADH <-> (S)-3-Hydroxyhexadecanoyl-CoA + NAD+  (cytosol)
   Genes: WP_068483560.1

28. 3-hydroxyacyl-CoA dehydratase (3-hydroxyhexadecanoyl-CoA) (ECOAH7), EC 4.2.1.74
   (S)-3-Hydroxyhexadecanoyl-CoA <-> H2O + Trans-Hexadec-2-enoyl-CoA  (cytosol)
   Genes: WP_068481646.1 or WP_068483560.1

29. 3-hydroxyacyl-CoA dehydrogenase (3-oxohexadecanoyl-CoA) (HACD7i), EC 1.1.1.35
   (S)-3-Hydroxyhexadecanoyl-CoA + NAD+ -> 3-Oxohexadecanoyl-CoA + H+ + NADH  (cytosol)
   Genes: WP_068483560.1

30. Acetyl-CoA acyltransferase (hexadecanoyl-CoA), (r) (ACACT8r)
   3-Oxooctadecanoyl-CoA + CoA <-> Acetyl-CoA + Palmitoyl-CoA (n-C16:0CoA)  (cytosol)
   Genes: WP_068483562.1 or WP_082775549.1

31. Acetyl-CoA carboxylase (ACCOAC), EC 6.4.1.2
   Acetyl-CoA + ATP + Bicarbonate -> ADP + H+ + Malonyl-CoA + Phosphate  (cytosol)

32. Malonyl-CoA-ACP transacylase (MCOATA), EC 2.3.1.86
   Acyl carrier protein + Malonyl-CoA <-> CoA + Malonyl-[acyl-carrier protein]  (cytosol)
   Genes: WP_068492511.1

33. Beta-ketoacyl-ACP synthase (KAS14), EC 2.3.1.86
   Acetyl-ACP + H+ + Malonyl-[acyl-carrier protein] -> Acyl carrier protein + Acetoacetyl-ACP + CO2  (cytosol)
   Genes: WP_068476843.1 or WP_068478565.1 or WP_068492507.1

34. Acetyl-CoA ACP transacylase (ACOATA), EC 2.3.1.86
   Acyl carrier protein + Acetyl-CoA <-> Acetyl-ACP + CoA  (cytosol)
   Genes: WP_068478207.1 or WP_068478565.1 or WP_068492507.1

35. Beta-ketoacyl-ACP synthase (2) (KAS15), EC 2.3.1.180
   Acetyl-CoA + H+ + Malonyl-[acyl-carrier protein] -> Acetoacetyl-ACP + CO2 + CoA  (cytosol)
   Genes: WP_068478207.1 or WP_068478565.1 or WP_068492507.1

36. 3-hydroxy-myristoyl-ACP synthesis (KAS16)
   Dodecanoyl-ACP (n-C12:0ACP) + 2 H+ + Malonyl-[acyl-carrier protein] + NADPH -> (R)-3-Hydroxytetradecanoyl-[acyl-carrier protein] + Acyl carrier protein + CO2 + NADP+  (cytosol)
   Genes: WP_068492507.1 and WP_068495337.1

37. Malonyl-ACP decarboxylase (MACPD), EC 4.1.1.87
   H+ + Malonyl-[acyl-carrier protein] -> Acetyl-ACP + CO2  (cytosol)
   Genes: WP_068478565.1 or WP_068492507.1

38. Acetyl-CoA C-acyltransferase (decanoyl-CoA) (r) (ACACT5r), EC 2.3.1.9
   3-Oxododecanoyl-CoA + CoA -> Acetyl-CoA + Decanoyl-CoA (n-C10:0CoA)  (cytosol)
   Genes: WP_068483562.1 or WP_082775549.1

39. 3-hydroxyacyl-CoA dehydratase (3-hydroxyoctadecanoyl-CoA) (ECOAH8), EC 4.2.1.134
   (S)-3-Hydroxyoctadecanoyl-CoA <-> H2O + Trans-Octadec-2-enoyl-CoA  (cytosol)
   Genes: WP_068483560.1

40. 3-hydroxyacyl-CoA dehydrogenase (3-oxododecanoyl-CoA) (HACD5), EC 1.1.1.35
   3-Oxododecanoyl-CoA + H+ + NADH <-> (S)-3-Hydroxydodecanoyl-CoA + NAD+  (cytosol)
   Genes: WP_068483560.1

41. 3-hydroxyacyl-CoA dehydrogenase (3-oxododecanoyl-CoA) (HACD5i), EC 1.1.1.35
   (S)-3-Hydroxydodecanoyl-CoA + NAD+ -> 3-Oxododecanoyl-CoA + H+ + NADH  (cytosol)
   Genes: WP_068483560.1

42. 3-hydroxyacyl-CoA dehydrogenase (3-oxooctadecanoyl-CoA), peroxisomal (HACD8), EC 1.1.1.35
   3-Oxooctadecanoyl-CoA + H+ + NADH <-> (S)-3-Hydroxyoctadecanoyl-CoA + NAD+  (cytosol)
   Genes: WP_068483560.1

43. 3-hydroxyacyl-CoA dehydrogenase (3-oxooctadecanoyl-CoA) (HACD8i), EC 1.1.1.35
   (S)-3-Hydroxyoctadecanoyl-CoA + NAD+ -> 3-Oxooctadecanoyl-CoA + H+ + NADH  (cytosol)
   Genes: WP_068483560.1